Organism: Zea mays
Source: MapMan bin assignment (MapMan store resource 537)

Genes assigned to this bin (1):
- LOC100194375 (uncharacterized LOC100194375)

MapMan bin: Protein biosynthesis > translation initiation > Pre-Initiation Complex (PIC) module > eIF2 Met-tRNA binding factor activity > eIF2B GDP recycling complex > component eIF2B-gamma
Identifier: 17.3.1.2.4.3
Parent bin: Protein biosynthesis > translation initiation > Pre-Initiation Complex (PIC) module > eIF2 Met-tRNA binding factor activity > eIF2B GDP recycling complex
